Organism: Kineosphaera limosa NBRC 100340. Proteins placed by automatic annotation (unreviewed entries).

Other members. Genes: lspA (KILIM_044_00200, K6WS02), lspA (KILIM_034_00380, K6XBY4)

Pathway: lipoprotein biosynthesis (signal peptide cleavage) (protein modification) in Kineosphaera limosa NBRC 100340.
